# Riboflavin metabolism - Phocoena phocoena (harbor porpoise)
KEGG pathway pphc00740
Organism: Phocoena phocoena (harbor porpoise) (Eukaryotes > Animals > Mammals > Artiodactyla)
Projected from a reference pathway through KEGG orthologs, so not all of it need apply to this organism.
Only part of this genome's gene assignments is listed here.
Class: Metabolism > Metabolism of cofactors and vitamins

[Reactions]
  Riboflavin => FMN. ATP + Riboflavin <=> ADP + FMN (R00549, EC 2.7.1.26). Catalysed by riboflavin kinase: RFK (136124662).
  FMN => FAD. ATP + FMN <=> Diphosphate + FAD (R00161, EC 2.7.7.2). Catalysed by FAD synthetase: FLAD1 (136128843).
  FMN => Riboflavin. FMN + H2O <=> Riboflavin + Orthophosphate (R00548, EC 3.1.3.2). Catalysed by tartrate-resistant acid phosphatase type 5: ACP5 (136120546); lysosomal acid phosphatase: ACP2 (136126364).
  Riboflavin => Reduced riboflavin. Reduced riboflavin + NADP+ <=> Riboflavin + NADPH + H+ (R05707, EC 1.5.1.30). Catalysed by biliverdin reductase / flavin reductase: BLVRB (136141127).
  FAD => FMN. FAD + H2O <=> AMP + FMN (R00160, EC 3.6.1.9). Catalysed by ectonucleotide pyrophosphatase/phosphodiesterase family member 1/3: ENPP3 (136131755), ENPP1 (136131845).
  FAD => FADH2. FAD + NADPH + H+ <=> FADH2 + NADP+ (R09520, EC 1.5.1.30). Catalysed by biliverdin reductase / flavin reductase: BLVRB.
